Organism: Pseudidiomarina atlantica. Proteins placed by automatic annotation (unreviewed entries).

Sub-pathway: L-tryptophan from chorismate
Step 1 of 5: anthranilate synthase (EC 4.1.3.27). Genes: IDAT_00075 (A0A094IQZ4)
  chorismate + L-glutamine = anthranilate + pyruvate + L-glutamate + H(+) [RHEA:21732]
Step 2 of 5: anthranilate phosphoribosyltransferase (EC 2.4.2.18). Genes: trpD (IDAT_00065, A0A094IPD0)
  N-(5-phospho-beta-D-ribosyl)anthranilate + diphosphate = 5-phospho-alpha-D-ribose 1-diphosphate + anthranilate [RHEA:11768]
Step 4 of 5: indole-3-glycerol-phosphate synthase (EC 4.1.1.48); phosphoribosylanthranilate isomerase (EC 5.3.1.24). Genes: trpC (IDAT_00060, A0A094IUL0)
  1-(2-carboxyphenylamino)-1-deoxy-D-ribulose 5-phosphate + H(+) = (1S,2R)-1-C-(indol-3-yl)glycerol 3-phosphate + CO2 + H2O [RHEA:23476]
  N-(5-phospho-beta-D-ribosyl)anthranilate = 1-(2-carboxyphenylamino)-1-deoxy-D-ribulose 5-phosphate [RHEA:21540]
Step 5 of 5: tryptophan synthase (EC 4.2.1.20). Genes: trpB (IDAT_00055, A0A094L4C5)
  (1S,2R)-1-C-(indol-3-yl)glycerol 3-phosphate + L-serine = D-glyceraldehyde 3-phosphate + L-tryptophan + H2O [RHEA:10532]

Pathway: L-tryptophan biosynthesis (amino-acid biosynthesis) in Pseudidiomarina atlantica.
